EMBL GEMs Desulfovirgula thermocuniculi DSM 16036: Fatty acid activation
Organism: Desulfovirgula thermocuniculi DSM 16036
3 reactions and 3 genes.
The model file names no subsystems; reactions are grouped by the subsystem or pathway that their identifiers have in BiGG, VMH, KEGG or MetaCyc, so a group may be only a fragment of its pathway.

1. Fatty acid  CoA ligase  hexadecanoate, EC 6.2.1.3
   ATP + CoA + Hexadecanoate (n-C16:0) => AMP + Palmitoyl-CoA (n-C16:0CoA) + Diphosphate  (cytosol)
   Genes: WP_027717317.1 or WP_027718050.1 or WP_051276139.1

2. Fatty acid  CoA ligase  hexadecenoate
   ATP + CoA + Hexadecenoate (n-C16:1) => AMP + Hexadecenoyl-CoA (n-C16:1CoA) + Diphosphate  (cytosol)
   Genes: WP_027717317.1 or WP_027718050.1 or WP_051276139.1

3. Fatty acid  CoA ligase  octadecenoate
   ATP + CoA + Octadecenoate (n-C18:1) => AMP + Octadecenoyl-CoA (n-C18:1CoA) + Diphosphate  (cytosol)
   Genes: WP_027717317.1 or WP_027718050.1 or WP_051276139.1